Carbapenem biosynthesis - Helicobacter cinaedi PAGU611
KEGG pathway hcp00332
Organism: Helicobacter cinaedi PAGU611 (Prokaryotes > Bacteria > Campylobacterota > Helicobacter)
The steps and any description are KEGG's general ones. This genome's genes are matched to them by orthology.
Class: Metabolism > Biosynthesis of other secondary metabolites

Carbapenems are broad-spectrum beta-lactam antibiotics, which are often considered as the antibiotics of last resort. A naturally occurring carbapenem, thienamycin, was first discovered in Streptomyces cattleya. This diagram shows how a simple carbapenem, carbapenem-3-carboxylate, is synthesized from malonyl-CoA and pyrroline-5-carboxylate. For structurally complex carbapenems, such as thienamycin, olivanic acid, epi-thienamycin and carbapenems of the OA-6129 group, uncertainty remains about the mechanism and timing for the inversion of the C-5 carbapenam bridgehead, the desaturation of the C-2/C-3 bond and the attachment of the C-2 and C-6 side chains.

Reactions
- L-Glutamate => L-Glutamyl 5-phosphate. ATP + L-Glutamate <=> ADP + L-Glutamyl 5-phosphate (R00239, EC 2.7.2.11). Catalysed by glutamate 5-kinase: proB (HCN_0685).
- L-Glutamyl 5-phosphate => L-Glutamate 5-semialdehyde. L-Glutamate 5-semialdehyde + Orthophosphate + NADP+ <=> L-Glutamyl 5-phosphate + NADPH + H+ (R03313, EC 1.2.1.41). Catalysed by glutamate-5-semialdehyde dehydrogenase: proA (HCN_1694).
